Pathway: Glycosylphosphatidylinositol (GPI)-anchor biosynthesis - Lineus longissimus (bootlace worm)
KEGG pathway llon00563
Organism: Lineus longissimus (bootlace worm) (Eukaryotes > Animals > other Protostomes > Ribbon worms)
The steps and any description are KEGG's general ones. This genome's genes are matched to them by orthology.
Class: Metabolism > Glycan biosynthesis and metabolism

Cell surface proteins can be attached to the cell membrane via the glycolipid structure called glycosylphosphatidylinositol (GPI) anchor. Hundreds of GPI-anchored proteins have been identified in many eukaryotes ranging from protozoa and fungi to mammals. All protein-linked GPI anchors share a common core structure, characterized by the substructure Man (a1-4) GlcN (a1-6) myo-inositol-1P-lipid. Biosynthesis of GPI anchors proceeds in three stages: (i) preassembly of a GPI precursor in the ER membrane, (ii) attachment of the GPI to the C-terminus of a newly synthesized protein in the lumen of the ER, and (iii) lipid remodeling and/or carbohydrate side-chain modifications in the ER and the Golgi. Defects of GPI anchor biosynthesis gene result in a genetic disorder, paroxysmal nocturnal hemoglobinuria.

## GPI-anchor remodeling (module M00983, complete in this genome)
(1) C22970 => C22971. C22970 + H2O <=> C22971 + Hexadecanoic acid (R13398, EC 3.-.-.-). Catalysed by GPI inositol-deacylase: 135487620.
(2) C22971 => C22963. C22971 + H2O <=> C22963 + Ethanolamine phosphate (R13399, EC 3.1.-.-). Catalysed by ethanolamine phosphate phosphodiesterase: 135495557.
(3) C22963 => C22964. C22963 + H2O <=> C22964 + Unsaturated fatty acid (R13394, EC 3.1.1.-). Catalysed by post-GPI attachment to proteins factor 3: 135492869, 135500361.
(4) C22964 => C22965. C22964 + Stearoyl-CoA <=> C22965 + CoA (R13396, EC 2.3.1.-). Catalysed by post-GPI attachment to proteins factor 2: 135493458, 135493814, 135493935.

## GPI-anchor biosynthesis, core oligosaccharide (module M00065, partly present)
(1) 1-Phosphatidyl-D-myo-inositol => (GlcNAc)1 (Ino-P)1. UDP-N-acetyl-D-glucosamine + 1-Phosphatidyl-D-myo-inositol <=> UDP + G00143 (R05916, EC 2.4.1.198). Catalysed by phosphatidylinositol N-acetylglucosaminyltransferase subunit A: 135496800; phosphatidylinositol N-acetylglucosaminyltransferase subunit H: 135485571; phosphatidylinositol N-acetylglucosaminyltransferase subunit C: 135501510; phosphatidylinositol N-acetylglucosaminyltransferase subunit Q: 135498343; phosphatidylinositol N-acetylglucosaminyltransferase subunit P: 135497356; dolichol phosphate-mannose biosynthesis regulatory protein: 135501357.
(2) (GlcNAc)1 (Ino-P)1 => (GlcN)1 (Ino-P)1. G00143 + H2O <=> G00144 + Acetate (R05917, EC 3.5.1.89). Catalysed by N-acetylglucosaminylphosphatidylinositol deacetylase: 135483461.
(3) (GlcN)1 (Ino-P)1 => (GlcN)1 (Ino(acyl)-P)1. G00144 + Palmitoyl-CoA <=> G00145 + CoA (R05918, EC 2.3.-.-). Catalysed by glucosaminylphosphatidylinositol acyltransferase: 135487143.
(4) (GlcN)1 (Ino(acyl)-P)1 => (GlcN)1 (Ino(acyl)-P)1 (Man)1. Dolichyl phosphate D-mannose + G00145 <=> Dolichyl phosphate + G00146 (R05919, EC 2.4.1.-). Catalysed by GPI mannosyltransferase 1 subunit M: 135495902; GPI mannosyltransferase 1 subunit X: 135502005.
(5) (GlcN)1 (Ino(acyl)-P)1 (Man)1 <=> (GlcN)1 (Ino(acyl)-P)1 (Man)2. G00146 + Dolichyl phosphate D-mannose <=> G13128 + Dolichyl phosphate (R12350, EC 2.4.1.-). Catalysed by GPI mannosyltransferase 2: 135492794.
(6) (GlcN)1 (Ino(acyl)-P)1 (Man)2 <=> (GlcN)1 (Ino(acyl)-P)1 (Man)2 (EtN)1 (P)1. G13128 + Phosphatidylethanolamine <=> G00148 + 1,2-Diacyl-sn-glycerol (R12351, EC 2.7.-.-). Catalysed by GPI ethanolamine phosphate transferase 1: 135495765.
(7) (GlcN)1 (Ino(acyl)-P)1 (Man)2 (EtN)1 (P)1 => (GlcN)1 (Ino(acyl)-P)1 (Man)3 (EtN)1 (P)1. Dolichyl phosphate D-mannose + G00148 <=> Dolichyl phosphate + G00149 (R05922, EC 2.4.1.-). Catalysed by GPI mannosyltransferase 3: 135487180.
(8) (GlcN)1 (Ino(acyl)-P)1 (Man)3 (EtN)1 (P)1 => (GlcN)1 (Ino(acyl)-P)1 (Man)3 (EtN)2 (P)2. Phosphatidylethanolamine + G00149 <=> 1,2-Diacyl-sn-glycerol + G13044 (R08107, EC 2.7.-.-). Catalysed by GPI ethanolamine phosphate transferase 2/3 subunit F: 135485634; GPI ethanolamine phosphate transferase 3 subunit O: 135483916.
(9) (GlcN)1 (Ino(acyl)-P)1 (Man)3 (EtN)2 (P)2 => (GlcN)1 (Ino(acyl)-P)1 (Man)3 (EtN)3 (P)3. Phosphatidylethanolamine + G13044 <=> 1,2-Diacyl-sn-glycerol + G13152 (R12702, EC 2.7.-.-). Catalysed by GPI ethanolamine phosphate transferase 2/3 subunit F: 135485634; ethanolamine phosphate transferase 2 subunit G: 135486129.

## Further reactions
  Dolichyl phosphate D-mannose + (GlcN)1 (Ino(acyl)-P)1 (Man)3 (EtN)1 (P)1 => (GlcN)1 (Ino(acyl)-P)1 (Man)4 (EtN)1 (P)1. Dolichyl phosphate D-mannose + G00149 <=> Dolichyl phosphate + G00140 (R07129, EC 2.4.1.-). Catalysed by GPI mannosyltransferase 4: 135494567.
  (GlcN)1 (Ino(acyl)-P)1 (Man)4 (EtN)1 (P)1 + Phosphatidylethanolamine => (GlcN)1 (Ino(acyl)-P)1 (Man)4 (EtN)2 (P)2. Phosphatidylethanolamine + G00140 <=> 1,2-Diacyl-sn-glycerol + G00141 (R05923, EC 2.7.-.-). Catalysed by GPI ethanolamine phosphate transferase 2/3 subunit F: 135485634; GPI ethanolamine phosphate transferase 3 subunit O: 135483916.
  (GlcN)1 (Ino(acyl)-P)1 (Man)4 (EtN)2 (P)2 + Phosphatidylethanolamine => (GlcN)1 (Ino(acyl)-P)1 (Man)4 (EtN)3 (P)3. Phosphatidylethanolamine + G00141 <=> 1,2-Diacyl-sn-glycerol + G00151 (R05924, EC 2.7.-.-). Catalysed by GPI ethanolamine phosphate transferase 2/3 subunit F: 135485634; ethanolamine phosphate transferase 2 subunit G: 135486129.
  C22972 => Hexadecanoic acid + C22966. C22972 + H2O <=> C22966 + Hexadecanoic acid (R12687, EC 3.-.-.-). Catalysed by GPI inositol-deacylase: 135487620.
  C22966 => C22967. C22966 + H2O <=> C22967 + Unsaturated fatty acid (R13395, EC 3.1.1.-). Catalysed by post-GPI attachment to proteins factor 3: 135492869, 135500361.
  (GalNAc)1 (GlcN)1 (Man)3 (EtN)2 (P)2 (protein)1 (Ino-P)1 => (Gal)1 (GalNAc)1 (GlcN)1 (Man)3 (EtN)2 (P)2 (protein)1 (Ino-P)1. UDP-D-galactose + G13350 <=> UDP + G13351 (R13391, EC 2.4.1.62). Catalysed by ganglioside galactosyltransferase: 135498597, 135503124.

## Other genes on the map
  135495633: glycosylphosphatidylinositol anchor attachment 1 protein-like [K05289]
  135501291: GPI-anchor transamidase-like [K05290]
  135483537: GPI transamidase component PIG-S-like isoform X1 [K05291]
  135495625: GPI transamidase component PIG-T-like [K05292]
  135496294: phosphatidylinositol glycan anchor biosynthesis class U protein-like [K05293]

## Modules complete in this genome
  GPI-anchor remodeling (M00983)
